# Quorum sensing - Pukyongia salina
KEGG pathway aue02024
Organism: Pukyongia salina (Prokaryotes > Bacteria > Bacteroidota > Pukyongia)
Derived from the reference map by orthology, which does not show that the pathway is active here.
Only part of this genome's gene assignments is listed here.
Class: Cellular Processes > Cellular community - prokaryotes

Quorum sensing (QS) is a regulatory system that allows bacteria to share information about cell density and adjust gene expression accordingly. All QS bacteria produce and release chemical signal molecules called autoinducers (AIs) that increase in concentration as a function of cell density. The most commonly studied AIs belong to one of the following three categories: acylated homoserine lactones, also referred to as AI-1, used by Gram-negative bacteria; peptide signals, used by Gram-positive bacteria; and AI-2, used by both Gram-negative and Gram-positive bacteria. QS can be divided into at least 4 steps: production of AIs by the bacterial cell; release of AIs, either actively or passively, into the surrounding environment; recognition of AIs by specific receptors; and leading to changes in gene regulation once they exceed a threshold concentration. The processes controlled by QS include virulence, competence, conjugation, antibiotic production, motility, sporulation, and biofilm formation.

## Genes
- C5O00_01810: anthranilate synthase component I [K01657; EC 4.1.3.27]
- C5O00_05595: ABC transporter ATP-binding protein [K02031]
- secA (C5O00_09555): preprotein translocase subunit SecA [K03070; EC 7.4.2.8]
- secE (C5O00_01435): preprotein translocase subunit SecE [K03073]
- secG (C5O00_07875): preprotein translocase subunit SecG [K03075]
- yajC (C5O00_09925): preprotein translocase subunit YajC [K03210]
- ribD (C5O00_10360): diaminohydroxyphosphoribosylaminopyrimidine deaminase / 5-amino-6-(5-phosphoribosylamino)uracil reductase [K11752; EC 3.5.4.26, 1.1.1.193]
- C5O00_01950: protein translocase subunit SecDF [K12257]
- C5O00_01920: hypothetical protein [K20276]
